Pathway: Lysine biosynthesis - Shewanella avicenniae
KEGG pathway savi00300
Organism: Shewanella avicenniae (Prokaryotes > Bacteria > other Gammaproteobacteria > Shewanella)
Genes are placed on KEGG's reference pathway by orthology. The organism may not use every step.
Only part of this genome's gene assignments is listed here.
Class: Metabolism > Amino acid metabolism

## Lysine biosynthesis, succinyl-DAP pathway, aspartate => lysine (module M00016, complete in this genome)
(1) L-Aspartate => 4-Phospho-L-aspartate. ATP + L-Aspartate <=> ADP + 4-Phospho-L-aspartate (R00480, EC 2.7.2.4). Catalysed by aspartate kinase: lysC (JYB87_15415); bifunctional aspartokinase / homoserine dehydrogenase 1: thrA (JYB87_05710); bifunctional aspartokinase / homoserine dehydrogenase 2: JYB87_15710.
(2) 4-Phospho-L-aspartate => L-Aspartate 4-semialdehyde. L-Aspartate 4-semialdehyde + Orthophosphate + NADP+ <=> 4-Phospho-L-aspartate + NADPH + H+ (R02291, EC 1.2.1.11). Catalysed by aspartate-semialdehyde dehydrogenase: JYB87_07075.
(3) L-Aspartate 4-semialdehyde => (2S,4S)-4-Hydroxy-2,3,4,5-tetrahydrodipicolinate. Reaction R10147.
(4) (2S,4S)-4-Hydroxy-2,3,4,5-tetrahydrodipicolinate => 2,3,4,5-Tetrahydrodipicolinate. 2,3,4,5-Tetrahydrodipicolinate + NAD+ + H2O <=> (2S,4S)-4-Hydroxy-2,3,4,5-tetrahydrodipicolinate + NADH + H+ (R04198, EC 1.17.1.8). Catalysed by 4-hydroxy-tetrahydrodipicolinate reductase: dapB (JYB87_04445). Alternatively: 2,3,4,5-Tetrahydrodipicolinate + NADP+ + H2O <=> (2S,4S)-4-Hydroxy-2,3,4,5-tetrahydrodipicolinate + NADPH + H+ (R04199, EC 1.17.1.8). Catalysed by 4-hydroxy-tetrahydrodipicolinate reductase: dapB.
(5) 2,3,4,5-Tetrahydrodipicolinate => N-Succinyl-2-L-amino-6-oxoheptanedioate. Succinyl-CoA + 2,3,4,5-Tetrahydrodipicolinate + H2O <=> CoA + N-Succinyl-2-L-amino-6-oxoheptanedioate (R04365, EC 2.3.1.117). Catalysed by 2,3,4,5-tetrahydropyridine-2,6-dicarboxylate N-succinyltransferase: dapD (JYB87_12150).
(6) N-Succinyl-2-L-amino-6-oxoheptanedioate <=> N-Succinyl-LL-2,6-diaminoheptanedioate. N-Succinyl-LL-2,6-diaminoheptanedioate + 2-Oxoglutarate <=> N-Succinyl-2-L-amino-6-oxoheptanedioate + L-Glutamate (R04475, EC 2.6.1.17). Catalysed by acetylornithine/N-succinyldiaminopimelate aminotransferase: JYB87_03595.
(7) N-Succinyl-LL-2,6-diaminoheptanedioate => LL-2,6-Diaminoheptanedioate. N-Succinyl-LL-2,6-diaminoheptanedioate + H2O <=> Succinate + LL-2,6-Diaminoheptanedioate (R02734, EC 3.5.1.18). Catalysed by succinyl-diaminopimelate desuccinylase: dapE (JYB87_09625).
(8) LL-2,6-Diaminoheptanedioate <=> meso-2,6-Diaminoheptanedioate (R02735, EC 5.1.1.7). Catalysed by diaminopimelate epimerase: dapF (JYB87_02135).
(9) meso-2,6-Diaminoheptanedioate => L-Lysine. meso-2,6-Diaminoheptanedioate <=> L-Lysine + CO2 (R00451, EC 4.1.1.20). Catalysed by diaminopimelate decarboxylase: lysA (JYB87_02130).

## Further reactions
meso-2,6-Diaminoheptanedioate => UDP-N-acetylmuramoyl-L-alanyl-gamma-D-glutamyl-meso-2,6-diaminopimelate. ATP + UDP-N-acetylmuramoyl-L-alanyl-D-glutamate + meso-2,6-Diaminoheptanedioate <=> ADP + Orthophosphate + UDP-N-acetylmuramoyl-L-alanyl-gamma-D-glutamyl-meso-2,6-diaminopimelate (R02788, EC 6.3.2.13). Catalysed by UDP-N-acetylmuramoyl-L-alanyl-D-glutamate--2,6-diaminopimelate ligase: murE (JYB87_01650).
UDP-N-acetylmuramoyl-L-alanyl-gamma-D-glutamyl-meso-2,6-diaminopimelate => UDP-N-acetylmuramoyl-L-alanyl-D-glutamyl-6-carboxy-L-lysyl-D-alanyl-D-alanine. ATP + UDP-N-acetylmuramoyl-L-alanyl-gamma-D-glutamyl-meso-2,6-diaminopimelate + D-Alanyl-D-alanine <=> ADP + Orthophosphate + UDP-N-acetylmuramoyl-L-alanyl-D-glutamyl-6-carboxy-L-lysyl-D-alanyl-D-alanine (R04617, EC 6.3.2.10). Catalysed by UDP-N-acetylmuramoyl-tripeptide--D-alanyl-D-alanine ligase: murF (JYB87_01655).
L-Homoserine <=> L-Aspartate 4-semialdehyde. L-Homoserine + NAD+ <=> L-Aspartate 4-semialdehyde + NADH + H+ (R01773, EC 1.1.1.3). Catalysed by bifunctional aspartokinase / homoserine dehydrogenase 1: thrA; bifunctional aspartokinase / homoserine dehydrogenase 2: JYB87_15710.
L-Homoserine <=> L-Aspartate 4-semialdehyde. L-Homoserine + NADP+ <=> L-Aspartate 4-semialdehyde + NADPH + H+ (R01775, EC 1.1.1.3). Catalysed by bifunctional aspartokinase / homoserine dehydrogenase 1: thrA; bifunctional aspartokinase / homoserine dehydrogenase 2: JYB87_15710.

## Modules complete in this genome
Lysine biosynthesis, succinyl-DAP pathway, aspartate => lysine (M00016)
